MapMan bin: RNA processing > organelle machinery > ribonuclease activities > exoribonuclease (ERIL)
Species: Setaria italica
Database: MapMan bin assignment (PLAZA 5.0)
Identifier: 16.11.1.6
Parent bin: RNA processing > organelle machinery > ribonuclease activities

Genes assigned to this bin (1):
- Seita.4G154800
